One subsystem of 2016519.3 (emmamglass/ProbioticsAndWomensHealth), a genome-scale metabolic model of Francisella opportunistica: 10 reactions and 9 genes.
The model file names no subsystems; reactions are grouped by the subsystem or pathway that their identifiers have in BiGG, VMH, KEGG or MetaCyc, so a group may be only a fragment of its pathway.
Identifiers like frm:BBG19_0111 are KEGG genes, often of other species, which seem to stand in for this genome's matching genes.

1. Cdp-Me Kinase, EC 2.7.1.148
   4--cytidine5-diphospho-2-C-methyl-D-erythritol + ATP <=> 2-phospho-4--cytidine5-diphospho-2-C-methyl-D-erythritol + ADP + H+  (cytosol)
   Genes: frm:BBG19_0111

2. 1-Deoxy-D-xylulose-5-phosphate isomeroreductase, EC 1.1.1.267
   2-C-methyl-D-erythritol4-phosphate + NADP <=> NADPH + H+ + 1-deoxy-D-xylulose5-phosphate  (cytosol)
   Genes: frm:BBG19_0303

3. 2-C-methyl-D-erythritol 2,4-cyclodiphosphate synthase, EC 4.6.1.12
   2-C-methyl-D-erythritol2-4-cyclodiphosphate + CMP => 2-phospho-4--cytidine5-diphospho-2-C-methyl-D-erythritol  (cytosol)
   Genes: frm:BBG19_1128

4. (E)-4-hydroxy-3-methylbut-2-en-1-yl-diphosphate:oxidized ferredoxin, EC 1.17.7.1
   2 H+ + 2-C-methyl-D-erythritol2-4-cyclodiphosphate + 2 Reducedferredoxin <=> H2O + 1-Hydroxy-2-methyl-2-butenyl 4-diphosphate + 2 Oxidizedferredoxin  (cytosol)
   Genes: foo:CGC45_03495

5. (E)-4-hydroxy-3-methylbut-2-en-1-yl diphosphate reductase, EC 1.17.1.2
   1-Hydroxy-2-methyl-2-butenyl 4-diphosphate + NADH + H+ => H2O + NAD + DMAPP  (cytosol)
   Genes: sth:STH1670 or frm:BBG19_1430

6. (2E,6E)-farnesyl diphosphate synthetase, EC 2.5.1.1
   DMAPP + Isopentenyldiphosphate => PPi + H+ + Geranyldiphosphate  (cytosol)
   Genes: frm:BBG19_0315

7. (2E,6E)-farnesyl diphosphate synthase, EC 2.5.1.10
   Isopentenyldiphosphate + Geranyldiphosphate => PPi + H+ + Farnesyldiphosphate  (cytosol)
   Genes: frm:BBG19_0315

8. (2E,6E)-Farnesyl-Diphosphate:Isopentenyl-Diphosphate Farnesyltranstransferase (Adding 5 Isopentenyl Units), EC 2.5.1.90
   5 Isopentenyldiphosphate + Farnesyldiphosphate => 5 PPi + 5 H+ + Farnesylfarnesylgeraniol  (cytosol)
   Genes: frm:BBG19_0770

9. (E)-4-hydroxy-3-methylbut-2-en-1-yl diphosphate reductase, EC 1.17.1.2
   NADPH + H+ + 1-Hydroxy-2-methyl-2-butenyl 4-diphosphate => H2O + NADP + Isopentenyldiphosphate  (cytosol)
   Genes: sth:STH1670 or frm:BBG19_1430

10. Di-Trans,Poly-Cis-Decaprenyl-Diphosphate:Isopentenyl-Diphosphate, EC 2.5.1.31
   trans,trans,cis-Geranylgeranyl diphosphate + 7 Isopentenyldiphosphate => 7 PPi + 7 H+ + Bactoprenyl diphosphate  (cytosol)
   Genes: frm:BBG19_0211

Subsystem: Terpenoid backbone biosynthesis